Gut microbiome atlas model msp_0642: Citrate cycle (TCA cycle)
Organism: Proteobacteria bacterium CAG:495 (metagenomic species pangenome msp_0642)
4 reactions.
The model file names no subsystems; reactions are grouped by the subsystem or pathway that their identifiers have in BiGG, VMH, KEGG or MetaCyc, so a group may be only a fragment of its pathway.

reaction | equation | compartment | EC | gene rule | PMID
rxn00285: Succinate:CoA ligase (ADP-forming) | ATP + CoA + Succinate ⇌ ADP + Phosphate + Succinyl-CoA | cytosol | 6.2.1.4, 6.2.1.5 | - | -
rxn00306: Succinate:CoA ligase (GDP-forming) | CoA + Succinate + GTP ⇌ Phosphate + GDP + Succinyl-CoA | cytosol | 6.2.1.4 | - | -
rxn00520: Succinate:CoA ligase (GDP-forming) | CoA + Succinate + ITP ⇌ Phosphate + Succinyl-CoA + IDP | cytosol | 6.2.1.4 | - | -
rxn00799: (S)-Malate hydro-lyase | L-Malate ⇌ H2O + Fumarate | cytosol | 4.2.1.2 | - | -